EMBL GEMs Nocardiopsis dassonvillei subsp dassonvillei DSM 43111: Propanoate metabolism
Organism: Nocardiopsis dassonvillei subsp dassonvillei DSM 43111
3 reactions and 8 genes.
The model file names no subsystems; reactions are grouped by the subsystem or pathway that their identifiers have in BiGG, VMH, KEGG or MetaCyc, so a group may be only a fragment of its pathway.

1. Acetyl-CoA synthase (propionate) (ACS2), EC 6.2.1.17
   ATP + CoA + Propionate (n-C3:0) => AMP + Propanoyl-CoA + Diphosphate  (cytosol)
   Genes: ACSUPP_RS05770 [WP_013151483_1] or ACSUPP_RS01510 [WP_013152291_1] or acs [WP_013156318_1]

2. Propionyl-CoA carboxylase (PPCOAC), EC 6.4.1.3
   ATP + Bicarbonate + Propanoyl-CoA => ADP + H+ + (S)-Methylmalonyl-CoA + Phosphate  (cytosol)
   Genes: (ACSUPP_RS19830 [WP_013154242_1] and ACSUPP_RS19825 [WP_013154243_1]) or (ACSUPP_RS19830 [WP_013154242_1] and ACSUPP_RS19655 [WP_041552812_1]) or (ACSUPP_RS19825 [WP_013154243_1] and WP_013154947.1)

3. (S)-Methylmalonate semialdehyde:NAD+ oxidoreductase (CoA-propanoylating) (MMTSAO), EC 1.2.1.27
   CoA + NAD+ + (S)-Methylmalonate semialdehyde => CO2 + NADH + Propanoyl-CoA  (cytosol)
   Genes: WP_013154675.1